1307414.3 (emmamglass/ProbioticsAndWomensHealth): Selenocompound metabolism
Organism: Vibrio injensis
9 reactions and 28 genes.
The model file names no subsystems; reactions are grouped by the subsystem or pathway that their identifiers have in BiGG, VMH, KEGG or MetaCyc, so a group may be only a fragment of its pathway.
The model names genes by KEGG entries, such as tsm:ASU32_13775. These are probably homologs, not this organism's own genes.

1. Hydrogen selenide:NADP+ oxidoreductase (rxn32752_c), EC 1.8.1.-, 1.8.1.9
   Selenite + 3 NADPH + 4 H+ <=> Selenide + 3 H2O + 3 NADP  (cytosol)
   Genes: tsm:ASU32_13775 or chy:CHY_0560 or ipo:Ilyop_2474 or pto:PTO0734 or vfu:vfu_A02200 or gtn:GTNG_2170 or hlr:HALLA_16110

2. Selenide,Water Dikinase (rxn27531_c), EC 2.7.9.3
   H2O + ATP + Selenide <=> Selenophosphate + Phosphate + AMP + H+  (cytosol)
   Genes: spiu:SPICUR_01395

3. methaneselenol:NADP+ oxidoreductase (rxn16213_c), EC 1.8.1.9
   Methylselenic acid + 2 NADPH + 3 H+ <=> Methaneselenol + 2 H2O + 2 NADP  (cytosol)
   Genes: tsm:ASU32_13775 or chy:CHY_0560 or ipo:Ilyop_2474 or pto:PTO0734 or vfu:vfu_A02200 or gtn:GTNG_2170 or hlr:HALLA_16110

4. Selenomethionine methanethiol-lyase (deaminating) (rxn03263_c), EC 4.4.1.1, 4.4.1.11
   Selenomethionine + H2O <=> Methaneselenol + NH3 + 2-Oxobutyrate  (cytosol)
   Genes: cbi:CLJ_B0032 or sbb:Sbal175_3937 or scot:HBA18_15380

5. Se-methyl-L-selenocysteine methaneselenol-lyase (deaminating; pyruvate-forming) (rxn16207_c), EC 4.4.1.16
   Se-Methylselenocysteine + H2O <=> NH3 + Pyruvate + Methaneselenol  (cytosol)
   Genes: scot:HBA18_15380

6. Selenocystathionine L-homocysteine-lyase (deaminating) (rxn03379_c), EC 4.4.1.8
   H2O + Selenocystathionine <=> NH3 + Pyruvate + Selenohomocysteine  (cytosol)
   Genes: vfl:AL536_12375

7. 5-methyltetrahydropteroyltri-L-glutamate:L-selenohomocysteine Se-methyltransferase (rxn16206_c), EC 2.1.1.13, 2.1.1.14
   5-Methyltetrahydropteroyltri-L-glutamate + Selenohomocysteine <=> Tetrahydropteroyltri-L-glutamate + Selenomethionine  (cytosol)
   Genes: vfl:AL536_18845 or daa:AKL17_2636 or vfl:AL536_14860 or vmi:AL543_00025

8. ATP:selenate adenylyltransferase (rxn23129_c), EC 2.7.7.4
   Selenate + ATP <=> PPi + Adenylylselenate  (cytosol)
   Genes: lug:FPZ22_04235 or run:DR864_19455 or maqu:Maq22A_c18930 or brs:S23_10390 or rpe:RPE_1761 or sno:Snov_3279 or vqi:CCZ37_11305 or mee:DA075_27050 or slac:SKTS_36270 or vfu:vfu_A00703 or taz:TREAZ_1731

9. O-phosphorylhomoserine phosphate-lyase (adding selenocysteine) (rxn31264_c), EC 2.5.1.48
   Selenocysteine + O-Phosphorylhomoserine <=> Selenocystathionine + Phosphate  (cytosol)
   Genes: vmi:AL543_08255